Organism: Roseivivax marinus. Proteins placed by automatic annotation (unreviewed entries).

Member: glutathione gamma-glutamate hydrolase (EC 3.4.19.13); gamma-glutamyltransferase (EC 2.3.2.2). Genes: ATO8_04401 (W4HN12)
  glutathione + H2O = L-cysteinylglycine + L-glutamate [RHEA:28807]
  an N-terminal (5-L-glutamyl)-[peptide] + an alpha-amino acid = 5-L-glutamyl amino acid + an N-terminal L-alpha-aminoacyl-[peptide] [RHEA:23904]
  an S-substituted glutathione + H2O = an S-substituted L-cysteinylglycine + L-glutamate [RHEA:59468]
Member: glutathione gamma-glutamate hydrolase (EC 3.4.19.13); gamma-glutamyltransferase (EC 2.3.2.2). Genes: ATO8_16445 (W4HFI5)
  an S-substituted glutathione + H2O = an S-substituted L-cysteinylglycine + L-glutamate [RHEA:59468]
  an N-terminal (5-L-glutamyl)-[peptide] + an alpha-amino acid = 5-L-glutamyl amino acid + an N-terminal L-alpha-aminoacyl-[peptide] [RHEA:23904]
  glutathione + H2O = L-cysteinylglycine + L-glutamate [RHEA:28807]

Pathway: glutathione metabolism (sulfur metabolism) in Roseivivax marinus.
